Organism: Climacteris rufus. Proteins placed by automatic annotation (unreviewed entries).

Sub-pathway: isopentenyl diphosphate from (R)-mevalonate
Step 1 of 3: mevalonate kinase (EC 2.7.1.36). Genes: Mvk (CLIRUF_R03567, A0A7K6QJX8)
  (R)-mevalonate + ATP = (R)-5-phosphomevalonate + ADP + H(+) [RHEA:17065]

Not placed at a step:
Other members. Genes: Pmvk (CLIRUF_R01909, A0A7K6R1F7)

Pathway: isopentenyl diphosphate biosynthesis via mevalonate pathway (isoprenoid biosynthesis) in Climacteris rufus.
